Organism: Helianthus annuus
Source: MapMan bin assignment (PLAZA 5.0)

Biosynthesis (1):
HanXRQChr14g0461161

Perception and signal transduction (3):
HanXRQChr12g0354641, HanXRQChr12g0378171, HanXRQChr13g0406261

Conjugation and degradation (4):
HanXRQChr03g0083211, HanXRQChr03g0083221, HanXRQChr03g0085891, HanXRQChr13g0415731

Transport (3):
HanXRQChr15g0479111, HanXRQChr11g0320661, HanXRQChr17g0543631

MapMan bin: Phytohormone action > salicylic acid
Identifier: 11.8
Parent bin: Phytohormone action
Child terms with annotated genes: Phytohormone action > salicylic acid > biosynthesis (1); Phytohormone action > salicylic acid > perception and signal transduction (3); Phytohormone action > salicylic acid > conjugation and degradation (4); Phytohormone action > salicylic acid > transport (3)
